# RNA processing > mRNA silencing > miRNA pathway > HYL1-interacting scaffold factor (CARP9)

Organism: Musa acuminata
Source: MapMan bin assignment (PLAZA 5.0)

Genes assigned to this bin (1):
- Ma07_g11590

Identifier: 16.9.2.4
Parent bin: RNA processing > mRNA silencing > miRNA pathway
